Glycerophospholipid metabolism - Methanomethylophilus alvi
KEGG pathway max00564
Organism: Methanomethylophilus alvi (Prokaryotes > Archaea > Thermoplasmatota > Methanomethylophilus)
Genes are placed on KEGG's reference pathway by orthology. The organism may not use every step.
Class: Metabolism > Lipid metabolism

Reactions
  Glycerone phosphate => sn-Glycerol 1-phosphate. sn-Glycerol 1-phosphate + NAD+ <=> Glycerone phosphate + NADH + H+ (R05679, EC 1.1.1.261). Catalysed by glycerol-1-phosphate dehydrogenase [NAD(P)+]: MMALV_05780.
  sn-Glycerol 1-phosphate => 3-(O-Geranylgeranyl)-sn-glycerol 1-phosphate. Geranylgeranyl diphosphate + sn-Glycerol 1-phosphate <=> Diphosphate + 3-(O-Geranylgeranyl)-sn-glycerol 1-phosphate (R04158, EC 2.5.1.41). Catalysed by phosphoglycerol geranylgeranyltransferase: MMALV_02560.
  3-(O-Geranylgeranyl)-sn-glycerol 1-phosphate => 2,3-Bis-(O-geranylgeranyl)-sn-glycerol 1-phosphate. Geranylgeranyl diphosphate + 3-(O-Geranylgeranyl)-sn-glycerol 1-phosphate <=> Diphosphate + 2,3-Bis-(O-geranylgeranyl)-sn-glycerol 1-phosphate (R04520, EC 2.5.1.42). Catalysed by geranylgeranylglycerol-phosphate geranylgeranyltransferase: MMALV_02570.
  2,3-Bis-(O-geranylgeranyl)-sn-glycerol 1-phosphate => CDP-2,3-bis-(O-geranylgeranyl)-sn-glycerol. CTP + 2,3-Bis-(O-geranylgeranyl)-sn-glycerol 1-phosphate <=> Diphosphate + CDP-2,3-bis-(O-geranylgeranyl)-sn-glycerol (R08966, EC 2.7.7.67). Catalysed by CDP-2,3-bis-(O-geranylgeranyl)-sn-glycerol synthase: MMALV_02110.
  2,3-Bis-(O-geranylgeranyl)-sn-glycerol 1-phosphate => 2,3-Bis-(O-phytanyl)-sn-glycerol 1-phosphate. 2,3-Bis-(O-phytanyl)-sn-glycerol 1-phosphate + 8 NAD+ <=> 2,3-Bis-(O-geranylgeranyl)-sn-glycerol 1-phosphate + 8 NADH + 8 H+ (R10325, EC 1.3.1.101). Catalysed by digeranylgeranylglycerophospholipid reductase: MMALV_02090, MMALV_03590.
  2,3-Bis-(O-geranylgeranyl)-sn-glycerol 1-phosphate => 2,3-Bis-(O-phytanyl)-sn-glycerol 1-phosphate. 2,3-Bis-(O-phytanyl)-sn-glycerol 1-phosphate + 8 NADP+ <=> 2,3-Bis-(O-geranylgeranyl)-sn-glycerol 1-phosphate + 8 NADPH + 8 H+ (R10326, EC 1.3.1.101). Catalysed by digeranylgeranylglycerophospholipid reductase: MMALV_02090, MMALV_03590.
  2,3-Bis-(O-geranylgeranyl)-sn-glycerol 1-phosphate => 2,3-Bis-(O-phytanyl)-sn-glycerol 1-phosphate. 2,3-Bis-(O-phytanyl)-sn-glycerol 1-phosphate + Acceptor <=> 2,3-Bis-(O-geranylgeranyl)-sn-glycerol 1-phosphate + Reduced acceptor (R10331, EC 1.3.7.11). Catalysed by digeranylgeranylglycerophospholipid reductase: MMALV_02090, MMALV_03590.
  Glycerone phosphate => sn-Glycerol 1-phosphate. sn-Glycerol 1-phosphate + NADP+ <=> Glycerone phosphate + NADPH + H+ (R05680, EC 1.1.1.261). Catalysed by glycerol-1-phosphate dehydrogenase [NAD(P)+]: MMALV_05780.
  Phosphatidylglycerol => Cardiolipin. 2 Phosphatidylglycerol <=> Cardiolipin + Glycerol (R07390, EC 2.7.8.-). Catalysed by cardiolipin synthase A/B: MMALV_02660, MMALV_02670.
